A KEGG organism pathway
Organism: Butyricimonas virosa (Prokaryotes > Bacteria > Bacteroidota > Butyricimonas)
Derived from the reference map by orthology, which does not show that the pathway is active here.

## Reaction sequence 1
1) Tetrahydrofolate <=> 5,10-Methylenetetrahydrofolate. 5,10-Methylenetetrahydrofolate + Glycine + H2O <=> Tetrahydrofolate + L-Serine (R00945, EC 2.1.2.1). Catalysed by glycine hydroxymethyltransferase: I6J59_10710.
2) 5,10-Methylenetetrahydrofolate <=> 5,10-Methenyltetrahydrofolate. 5,10-Methylenetetrahydrofolate + NADP+ <=> 5,10-Methenyltetrahydrofolate + NADPH (R01220, EC 1.5.1.5). Catalysed by methylenetetrahydrofolate dehydrogenase (NADP+) / methenyltetrahydrofolate cyclohydrolase: folD (I6J59_07270).
3) 5,10-Methenyltetrahydrofolate <=> 10-Formyltetrahydrofolate. 5,10-Methenyltetrahydrofolate + H2O <=> 10-Formyltetrahydrofolate + H+ (R01655, EC 3.5.4.9). Catalysed by methylenetetrahydrofolate dehydrogenase (NADP+) / methenyltetrahydrofolate cyclohydrolase: folD.
4) 10-Formyltetrahydrofolate <=> Tetrahydrofolate. Tetrahydrofolate + Formate + ATP <=> ADP + Orthophosphate + 10-Formyltetrahydrofolate (R00943, EC 6.3.4.3). Catalysed by formate--tetrahydrofolate ligase: I6J59_11770.

## Further reactions
- L-Methionine => S-Adenosyl-L-methionine. Orthophosphate + Diphosphate + S-Adenosyl-L-methionine <=> ATP + L-Methionine + H2O (R00177, EC 2.5.1.6). Catalysed by S-adenosylmethionine synthetase: I6J59_18645.
- 5-Methyltetrahydrofolate <=> Tetrahydrofolate. 5-Methyltetrahydrofolate + L-Homocysteine <=> Tetrahydrofolate + L-Methionine (R00946, EC 2.1.1.13). Catalysed by 5-methyltetrahydrofolate--homocysteine methyltransferase: metH (I6J59_10575).
- Tetrahydrofolate <=> 5,10-Methylenetetrahydrofolate. [Protein]-S8-aminomethyldihydrolipoyllysine + Tetrahydrofolate <=> Dihydrolipoylprotein + 5,10-Methylenetetrahydrofolate + Ammonia (R04125, EC 2.1.2.10). Catalysed by glycine cleavage system T protein (aminomethyltransferase): gcvT (I6J59_17915).
- 5,10-Methylenetetrahydrofolate <=> Dihydrofolate. dUMP + 5,10-Methylenetetrahydrofolate <=> Dihydrofolate + dTMP (R02101, EC 2.1.1.45). Catalysed by thymidylate synthase: I6J59_07090.
- Dihydrofolate <=> Tetrahydrofolate. Tetrahydrofolate + NAD+ <=> Dihydrofolate + NADH + H+ (R00936, EC 1.5.1.3). Catalysed by dihydrofolate reductase: I6J59_07095.
- Dihydrofolate <=> Tetrahydrofolate. Tetrahydrofolate + NADP+ <=> Dihydrofolate + NADPH + H+ (R00939, EC 1.5.1.3). Catalysed by dihydrofolate reductase: I6J59_07095.
- 5,10-Methylenetetrahydrofolate => 5-Methyltetrahydrofolate. 5-Methyltetrahydrofolate + NAD+ <=> 5,10-Methylenetetrahydrofolate + NADH + H+ (R07168, EC 1.5.1.54). Catalysed by methylenetetrahydrofolate reductase (NADH): metF (I6J59_10570).
- 5,10-Methenyltetrahydrofolate => Folinic acid. Folinic acid <=> 5,10-Methenyltetrahydrofolate + H2O (R02300, EC 2.1.2.10). Catalysed by glycine cleavage system T protein (aminomethyltransferase): gcvT.
- Folinic acid => 5,10-Methenyltetrahydrofolate. ATP + Folinic acid + H+ <=> ADP + Orthophosphate + 5,10-Methenyltetrahydrofolate (R02301, EC 6.3.3.2). Catalysed by 5-formyltetrahydrofolate cyclo-ligase: I6J59_07035.
- 5,10-Methenyltetrahydrofolate <=> 5-Formiminotetrahydrofolate. 5-Formiminotetrahydrofolate + H+ <=> 5,10-Methenyltetrahydrofolate + Ammonia (R02302, EC 4.3.1.4). Catalysed by glutamate formiminotransferase / formiminotetrahydrofolate cyclodeaminase: ftcD (I6J59_11975).
- 5-Formiminotetrahydrofolate <=> Tetrahydrofolate. 5-Formiminotetrahydrofolate + L-Glutamate <=> Tetrahydrofolate + N-Formimino-L-glutamate (R02287, EC 2.1.2.5). Catalysed by glutamate formiminotransferase / formiminotetrahydrofolate cyclodeaminase: ftcD.
- 5,10-Methenyltetrahydrofolate => Tetrahydrofolate. 5'-Phosphoribosylglycinamide + 5,10-Methenyltetrahydrofolate + H2O <=> 5'-Phosphoribosyl-N-formylglycinamide + Tetrahydrofolate (R04326, EC 2.1.2.2). Catalysed by phosphoribosylglycinamide formyltransferase 1: purN (I6J59_03645).
- Folinic acid => Tetrahydrofolate. Folinic acid + L-Glutamate <=> Tetrahydrofolate + N-Formyl-L-glutamate (R03189, EC 2.1.2.5). Catalysed by glutamate formiminotransferase / formiminotetrahydrofolate cyclodeaminase: ftcD.
- 10-Formyltetrahydrofolate <=> Tetrahydrofolate. 10-Formyltetrahydrofolate + 5'-Phosphoribosylglycinamide <=> Tetrahydrofolate + 5'-Phosphoribosyl-N-formylglycinamide (R04325, EC 2.1.2.2). Catalysed by phosphoribosylglycinamide formyltransferase 1: purN.
- 10-Formyltetrahydrofolate <=> Tetrahydrofolate. 10-Formyltetrahydrofolate + 1-(5'-Phosphoribosyl)-5-amino-4-imidazolecarboxamide <=> Tetrahydrofolate + 1-(5'-Phosphoribosyl)-5-formamido-4-imidazolecarboxamide (R04560, EC 2.1.2.3). Catalysed by phosphoribosylaminoimidazolecarboxamide formyltransferase / IMP cyclohydrolase: purH (I6J59_12010).
- Folate => Tetrahydrofolate. Tetrahydrofolate + 2 NAD+ <=> Folate + 2 NADH + 2 H+ (R00937, EC 1.5.1.3). Catalysed by dihydrofolate reductase: I6J59_07095.
- Folate => Tetrahydrofolate. Tetrahydrofolate + 2 NADP+ <=> Folate + 2 NADPH + 2 H+ (R00940, EC 1.5.1.3). Catalysed by dihydrofolate reductase: I6J59_07095.
- Folate <=> Dihydrofolate. Dihydrofolate + NAD+ <=> Folate + NADH + H+ (R02235, EC 1.5.1.3). Catalysed by dihydrofolate reductase: I6J59_07095.
- Folate <=> Dihydrofolate. Dihydrofolate + NADP+ <=> Folate + NADPH + H+ (R02236, EC 1.5.1.3). Catalysed by dihydrofolate reductase: I6J59_07095.

## Other genes on the map
- gcvP (I6J59_00020): aminomethyl-transferring glycine dehydrogenase [K00281; EC 1.4.4.2]
- lpdA (I6J59_18310): dihydrolipoyl dehydrogenase [K00382; EC 1.8.1.4]
- gcvH (I6J59_10130): glycine cleavage system protein GcvH [K02437]
- I6J59_12910: hypothetical protein [K02437]

## Compounds on the reference map, across all species
Tetrahydrofolate; 5,10-Methylenetetrahydrofolate; 10-Formyltetrahydrofolate; Dihydrofolate; 5-Methyltetrahydrofolate; 5,10-Methenyltetrahydrofolate; Folate; 5-Formiminotetrahydrofolate; Folinic acid

Name of this pathway: One carbon pool by folate - Butyricimonas virosa
KEGG pathway bvir00670
Class: Metabolism > Metabolism of cofactors and vitamins

## Modules complete in this genome
- Tetrahydrofolate biosynthesis, GTP => THF (M00126)
- C1-unit interconversion, prokaryotes (M00140)
- Glycine cleavage system (M00621)

## Related pathways
- Folate biosynthesis
